Organism: Panicum hallii var. hallii ("HAL2")

Inferred computationally, by protein orthology, from the curated rice pathway; names of forms and residue numbers follow that pathway's proteins.

Steps, following the curated links (steps without a link are placed after those that make their inputs):

Step 1: Glycine hydroxymethyltransferase II
Equation: 5,10-methylene-THF + Gly + H2O -> L-Ser + THF
Compartment: cytosol
Where:
  5,10-methylene-THF = (6R)-5,10-methylenetetrahydrofolic acid
  Gly = glycine zwitterion
  L-Ser = L-serine zwitterion
  THF = (6S)-5,6,7,8-tetrahydrofolate(2-)
Follows, from another pathway: dihydrofolate reductase

Step 2: Formate--tetrahydrofolate ligase
Equation: THF + ATP + HCOOH -> ADP + Pi + 10-formyl-THF
Compartment: cytosol
Catalysed by: GQ55_2G274400, formate-tetrahydrofolate ligase activity (EC 6.3.4.3)
Where:
  HCOOH = formate
  10-formyl-THF = 10-formyltetrahydrofolate(2-)
Follows, from another pathway: Glycine hydroxymethyltransferase
Followed by: step 3

Step 3: an N10-formyl-tetrahydrofolate+L-glutamate+ATP->an N10-formyl-tetrahydrofolate+ADP+phosphate
Equation: an N10-formyl-tetrahydrofolate + L-Glu + ATP -> an N10-formyl-tetrahydrofolate + ADP + Pi
Compartment: cytosol
Catalysed by: tetrahydrofolate synthase, tetrahydrofolylpolyglutamate synthase activity (EC 6.3.2.17)
Where:
  L-Glu = L-glutamate(1-)
  tetrahydrofolate synthase = any of GQ55_9G192900, GQ55_9G645400, GQ55_9G409100

Step 4: folylpolyglutamate synthetase
Equation: ATP + a tetrahydrofolate polyglutamate + L-Glu -> ADP + Pi + a tetrahydrofolate polyglutamate
Compartment: cytosol
Catalysed by: tetrahydrofolate synthase, tetrahydrofolylpolyglutamate synthase activity (EC 6.3.2.17)
Follows, from another pathway: Glycine hydroxymethyltransferase; dihydrofolate reductase

Step 5: a 5,10-methylene-tetrahydrofolate+L-glutamate+ATP->a 5,10-methylene-tetrahydrofolate+phosphate+ADP
Equation: 5,10-methylenetetrahydrofolate(2-) + L-Glu + ATP -> 5,10-methylenetetrahydrofolate(2-) + Pi + ADP
Compartment: cytosol
Catalysed by: tetrahydrofolate synthase, tetrahydrofolylpolyglutamate synthase activity (EC 6.3.2.17)
Where:
  5,10-methylenetetrahydrofolate(2-) = (6R)-5,10-methylenetetrahydrofolate(2-)
Follows, from another pathway: Glycine hydroxymethyltransferase

Genes (4): GQ55_2G274400, GQ55_9G192900, GQ55_9G409100, GQ55_9G645400

These steps make up the pathway: Folate polyglutamylation I
Plant Reactome R-PHH-1119617; GO: tetrahydrofolylpolyglutamate biosynthetic process (GO:0046901)

Part of: Cofactor biosyntheses